# Protein homeostasis > autophagy > phagophore expansion > ATG8-binding cargo receptor activities > cargo receptor protein (PUX7/8/9/13)

Organism: Chara braunii
Source: MapMan bin assignment (PLAZA 5.0)

Genes assigned to this bin (2):
- CBR_g50340
- CBR_g6541

Identifier: 19.3.3.1.4
Parent bin: Protein homeostasis > autophagy > phagophore expansion > ATG8-binding cargo receptor activities
